Organism: Ehrlichia ruminantium str. Welgevonden. Proteins placed by automatic annotation (unreviewed entries).

Member: tRNA-guanosine(34) preQ1 transglycosylase (EC 2.4.2.29). Genes: tgt (ERWE_CDS_06040, A0A0H3M6D4)
  7-aminomethyl-7-carbaguanine + guanosine(34) in tRNA = 7-aminomethyl-7-carbaguanosine(34) in tRNA + guanine [RHEA:24104]

Pathway: tRNA-queuosine biosynthesis (trna modification) in Ehrlichia ruminantium str. Welgevonden.
